# Cell cycle organisation > mitosis and meiosis > metaphase to anaphase transition > Anaphase-Promoting Complex/Cyclosome (APC/C)-dependent ubiquitination > APC/C E3 ubiquitin protein ligase complex > catalytic core subcomplex

Organism: Solanum tuberosum
Source: MapMan bin assignment (PLAZA 5.0)

Cell cycle organisation > mitosis and meiosis > metaphase to anaphase transition > Anaphase-Promoting Complex/Cyclosome (APC/C)-dependent ubiquitination > APC/C E3 ubiquitin protein ligase complex > catalytic core subcomplex > scaffold component APC2 (1):
- LOC102580645 (anaphase-promoting complex subunit 2)

Cell cycle organisation > mitosis and meiosis > metaphase to anaphase transition > Anaphase-Promoting Complex/Cyclosome (APC/C)-dependent ubiquitination > APC/C E3 ubiquitin protein ligase complex > catalytic core subcomplex > component APC10 (1):
- LOC102589213 (anaphase-promoting complex subunit 10)

Cell cycle organisation > mitosis and meiosis > metaphase to anaphase transition > Anaphase-Promoting Complex/Cyclosome (APC/C)-dependent ubiquitination > APC/C E3 ubiquitin protein ligase complex > catalytic core subcomplex > component APC11 (1):
- PGSC0003DMG400018281

Identifier: 13.3.3.1.1.3
Parent bin: Cell cycle organisation > mitosis and meiosis > metaphase to anaphase transition > Anaphase-Promoting Complex/Cyclosome (APC/C)-dependent ubiquitination > APC/C E3 ubiquitin protein ligase complex
Child terms with annotated genes: Cell cycle organisation > mitosis and meiosis > metaphase to anaphase transition > Anaphase-Promoting Complex/Cyclosome (APC/C)-dependent ubiquitination > APC/C E3 ubiquitin protein ligase complex > catalytic core subcomplex > scaffold component APC2 (1); Cell cycle organisation > mitosis and meiosis > metaphase to anaphase transition > Anaphase-Promoting Complex/Cyclosome (APC/C)-dependent ubiquitination > APC/C E3 ubiquitin protein ligase complex > catalytic core subcomplex > component APC10 (1); Cell cycle organisation > mitosis and meiosis > metaphase to anaphase transition > Anaphase-Promoting Complex/Cyclosome (APC/C)-dependent ubiquitination > APC/C E3 ubiquitin protein ligase complex > catalytic core subcomplex > component APC11 (1)
